One subsystem of EMBL GEMs Spiroplasma sabaudiense Ar 1343, a genome-scale metabolic model of Spiroplasma sabaudiense Ar 1343: 4 reactions and 2 genes.
The model file names no subsystems; reactions are grouped by the subsystem or pathway that their identifiers have in BiGG, VMH, KEGG or MetaCyc, so a group may be only a fragment of its pathway.

- L-Allo-threonine + NADP+ ⇌ L-2-Amino-3-oxobutanoate + H+ + NADPH in the cytosol. L-allo-threonine dehydrogenase (EC 1.1.1.381), encoded by WP_025251045.1.
- H2O + N-Succinyl-LL-2,6-diaminoheptanedioate → LL-2,6-Diaminoheptanedioate + Succinate in the cytosol. Succinyl-diaminopimelate desuccinylase (EC 3.5.1.18), encoded by WP_025250760.1.
- 2-Oxoglutarate + N-Succinyl-LL-2,6-diaminoheptanedioate ⇌ L-Glutamate + N-Succinyl-2-L-amino-6-oxoheptanedioate in the cytosol. Succinyldiaminopimelate transaminase (EC 2.6.1.17), no gene assigned.
- H2O + Succinyl-CoA + 2,3,4,5-Tetrahydrodipicolinate → CoA + N-Succinyl-2-L-amino-6-oxoheptanedioate in the cytosol. Tetrahydrodipicolinate succinylase (EC 2.3.1.117), no gene assigned.

Subsystem: Threonine and Lysine Metabolism